Pathway: D-Amino acid metabolism - Pituophis catenifer annectens (San Diego gophersnake)
KEGG pathway pcae00470
Organism: Pituophis catenifer annectens (San Diego gophersnake) (Eukaryotes > Animals > Reptiles > Squamata)
Projected from a reference pathway through KEGG orthologs, so not all of it need apply to this organism.
Class: Metabolism > Metabolism of other amino acids

Reactions:
* cis-4-Hydroxy-D-proline => 1-Pyrroline-4-hydroxy-2-carboxylate. cis-4-Hydroxy-D-proline + Oxygen <=> 1-Pyrroline-4-hydroxy-2-carboxylate + Hydrogen peroxide (R04221, EC 1.4.3.3). Catalysed by D-amino-acid oxidase: DAO (139321776).
* D-Ornithine => 5-Amino-2-oxopentanoic acid. D-Ornithine + H2O + Oxygen <=> 5-Amino-2-oxopentanoic acid + Ammonia + Hydrogen peroxide (R02457, EC 1.4.3.3). Catalysed by D-amino-acid oxidase: DAO.
* D-Arginine => 5-Guanidino-2-oxopentanoate. D-Arginine + H2O + Oxygen <=> 5-Guanidino-2-oxopentanoate + Ammonia + Hydrogen peroxide (R02923, EC 1.4.3.3). Catalysed by D-amino-acid oxidase: DAO.
* D-Aspartate => Oxaloacetate. D-Aspartate + H2O + Oxygen <=> Oxaloacetate + Ammonia + Hydrogen peroxide (R00359, EC 1.4.3.1). Catalysed by D-aspartate oxidase: DDO (139323843).
* D-Glutamine => D-Glutamate. D-Glutamine + H2O <=> D-Glutamate + Ammonia (R01579, EC 3.5.1.2). Catalysed by glutaminase: GLS2 (139310663), GLS (139316128).
* D-Glutamate => 5-Oxo-D-proline. D-Glutamate <=> 5-Oxo-D-proline + H2O (R01583, EC 4.2.1.48). Catalysed by D-glutamate cyclase: DGLUCY (139308075).
* D-Proline => 1-Pyrroline-2-carboxylate. D-Proline + Oxygen <=> 1-Pyrroline-2-carboxylate + Hydrogen peroxide (R02894, EC 1.4.3.3). Catalysed by D-amino-acid oxidase: DAO.
